L-methionine biosynthesis via de novo pathway in Nitrococcus mobilis Nb-231

Class: Amino-acid biosynthesis. Proteins placed by automatic annotation (unreviewed entries).

Sub-pathway: L-homoserine from L-aspartate
Step 1 of 3: aspartate kinase (EC 2.7.2.4). Genes: NB231_12526 (A4BU40)
  L-aspartate + ATP = 4-phospho-L-aspartate + ADP [RHEA:23776]
Step 2 of 3: aspartate-semialdehyde dehydrogenase (EC 1.2.1.11). Genes: asd (NB231_00930, A4BSZ7)
  L-aspartate 4-semialdehyde + phosphate + NADP(+) = 4-phospho-L-aspartate + NADPH + H(+) [RHEA:24284]
Step 3 of 3: homoserine dehydrogenase (EC 1.1.1.3). Genes: NB231_01444 (A4BS54)
  L-homoserine + NAD(+) = L-aspartate 4-semialdehyde + NADH + H(+) [RHEA:15757]

Sub-pathway: O-succinyl-L-homoserine from L-homoserine
Step 1 of 1: homoserine O-succinyltransferase (EC 2.3.1.46). Genes: metXS (NB231_08725, A4BSQ8)
  L-homoserine + succinyl-CoA = O-succinyl-L-homoserine + CoA [RHEA:22008]

Sub-pathway: L-homocysteine from O-succinyl-L-homoserine
Step 1 of 1. Genes: metZ (NB231_00989, A4BRW3)
  O-succinyl-L-homoserine + hydrogen sulfide = L-homocysteine + succinate [RHEA:27826]

Sub-pathway: L-methionine from L-homocysteine (MetE route)
Step 1 of 1: 5-methyltetrahydropteroyltriglutamate--homocysteine S-methyltransferase (EC 2.1.1.14). Genes: metE (NB231_03155, A4BR72)
  5-methyltetrahydropteroyltri-L-glutamate + L-homocysteine = tetrahydropteroyltri-L-glutamate + L-methionine [RHEA:21196]

Sub-pathway: L-methionine from L-homocysteine (MetH route)
Step 1 of 1: methionine synthase (EC 2.1.1.13). Genes: NB231_10143 (A4BNK6)
  (6S)-5-methyl-5,6,7,8-tetrahydrofolate + L-homocysteine = (6S)-5,6,7,8-tetrahydrofolate + L-methionine [RHEA:11172]
